Ergothioneine biosynthesis in Nocardia gamkensis

Class: Amino-acid biosynthesis. Proteins placed by automatic annotation (unreviewed entries).

Member: glutamate--cysteine ligase (EC 6.3.2.2). Genes: egtA (HGB38_04355, A0A7X6L0B1)
  L-cysteine + L-glutamate + ATP = gamma-L-glutamyl-L-cysteine + ADP + phosphate + H(+) [RHEA:13285]
Member: L-histidine N(alpha)-methyltransferase (EC 2.1.1.44). Genes: egtD (HGB38_04340, A0A7X6R1L0)
  L-histidine + 3 S-adenosyl-L-methionine = hercynine + 3 S-adenosyl-L-homocysteine + 3 H(+) [RHEA:38471]
Member: gamma-glutamyl hercynylcysteine S-oxide synthase (EC 1.14.99.50). Genes: egtB (HGB38_04350, A0A7X6R1Q8)
  gamma-L-glutamyl-L-cysteine + hercynine + O2 = gamma-L-glutamyl-hercynylcysteine S-oxide + H2O [RHEA:42672]
Member: gamma-glutamyl hercynylcysteine S-oxide hydrolase (EC 3.5.1.118). Genes: egtC (HGB38_04345, A0A7X6R1N4)
  gamma-L-glutamyl-hercynylcysteine S-oxide + H2O = S-(hercyn-2-yl)-L-cysteine S-oxide + L-glutamate [RHEA:42684]
Member: hercynylcysteine S-oxide lyase (EC 4.4.1.36). Genes: egtE (HGB38_04360, A0A7X6L0C1)
  S-(hercyn-2-yl)-L-cysteine S-oxide + AH2 + H(+) = ergothioneine + pyruvate + A + NH4(+) [RHEA:42688]
